Vitamin B6 metabolism - Macrosteles quadrilineatus (aster leafhopper)
KEGG pathway mqu00750
Organism: Macrosteles quadrilineatus (aster leafhopper) (Eukaryotes > Animals > Insects > other Insecta)
Genes are placed on KEGG's reference pathway by orthology. The organism may not use every step.
Class: Metabolism > Metabolism of cofactors and vitamins

## Reactions
2-Oxo-3-hydroxy-4-phosphobutanoate <=> O-Phospho-4-hydroxy-L-threonine. O-Phospho-4-hydroxy-L-threonine + 2-Oxoglutarate <=> 2-Oxo-3-hydroxy-4-phosphobutanoate + L-Glutamate (R05085, EC 2.6.1.52). Catalysed by phosphoserine aminotransferase: 129002865, 129004005, 129004006.
Pyridoxine phosphate => Pyridoxal phosphate. Pyridoxine phosphate + Oxygen <=> Hydrogen peroxide + Pyridoxal phosphate (R00278, EC 1.4.3.5). Catalysed by pyridoxamine 5'-phosphate oxidase: 128990229, 128999066, 129002744, 129004048.
Pyridoxal => Pyridoxal phosphate. ATP + Pyridoxal <=> ADP + Pyridoxal phosphate (R00174, EC 2.7.1.35). Catalysed by pyridoxine kinase: 128986864.
Pyridoxal phosphate => Pyridoxal. Pyridoxal phosphate + H2O <=> Pyridoxal + Orthophosphate (R00173, EC 3.1.3.74). Catalysed by pyridoxal phosphate phosphatase PHOSPHO2: 129005323, 129005920.
Pyridoxine <=> Pyridoxal. Pyridoxine + Oxygen <=> Pyridoxal + Hydrogen peroxide (R01711, EC 1.4.3.5). Catalysed by pyridoxamine 5'-phosphate oxidase: 128990229, 128999066, 129002744, 129004048.
Pyridoxine => Pyridoxine phosphate. ATP + Pyridoxine <=> ADP + Pyridoxine phosphate (R01909, EC 2.7.1.35). Catalysed by pyridoxine kinase: 128986864.
Pyridoxine phosphate => Pyridoxine. Pyridoxine + Orthophosphate <=> Pyridoxine phosphate + H2O (R01911, EC 3.1.3.74). Catalysed by pyridoxal phosphate phosphatase PHOSPHO2: 129005323, 129005920.
Pyridoxamine phosphate => Pyridoxal phosphate. Pyridoxamine phosphate + H2O + Oxygen <=> Pyridoxal phosphate + Ammonia + Hydrogen peroxide (R00277, EC 1.4.3.5). Catalysed by pyridoxamine 5'-phosphate oxidase: 128990229, 128999066, 129002744, 129004048.
Pyridoxamine <=> Pyridoxal. Pyridoxamine + H2O + Oxygen <=> Pyridoxal + Ammonia + Hydrogen peroxide (R01710, EC 1.4.3.5). Catalysed by pyridoxamine 5'-phosphate oxidase: 128990229, 128999066, 129002744, 129004048.
Pyridoxamine => Pyridoxamine phosphate. ATP + Pyridoxamine <=> ADP + Pyridoxamine phosphate (R02493, EC 2.7.1.35). Catalysed by pyridoxine kinase: 128986864.
Pyridoxamine phosphate => Pyridoxamine. Pyridoxamine + Orthophosphate <=> Pyridoxamine phosphate + H2O (R02494, EC 3.1.3.74). Catalysed by pyridoxal phosphate phosphatase PHOSPHO2: 129005323, 129005920.
